7-cyano-7-deazaguanine biosynthesis in Bradyrhizobium hipponense

Class: Purine metabolism. Proteins placed by automatic annotation (unreviewed entries).

Member: 6-carboxytetrahydropterin synthase (EC 4.1.2.50). Genes: FXV83_27495 (A0A5S4YG96), FXV83_17055 (A0A5S4YN33)
  7,8-dihydroneopterin 3'-triphosphate + H2O = 6-carboxy-5,6,7,8-tetrahydropterin + triphosphate + acetaldehyde + 2 H(+) [RHEA:27966]
Member: 7-carboxy-7-deazaguanine synthase (EC 4.3.99.3). Genes: queE (FXV83_27500, A0A5S4YHA5)
  6-carboxy-5,6,7,8-tetrahydropterin + H(+) = 7-carboxy-7-carbaguanine + NH4(+) [RHEA:27974]
Member: 7-cyano-7-deazaguanine synthase (EC 6.3.4.20). Genes: queC (FXV83_06995, A0A5S4YVG0)
  7-carboxy-7-carbaguanine + NH4(+) + 2 ATP = 7-cyano-7-carbaguanine + 2 AMP + 2 diphosphate + 2 H(+) [RHEA:27982]
